Transport, plasma membrane (Other compounds) in Aspergillus oryzae
Subsystem of pAo_NRRL_35890 (panAsp-GEM), a genome-scale metabolic model of Aspergillus oryzae. It holds 10 reactions and 9 genes.

reaction | equation | compartment | EC | gene rule | PMID
CO2 plasma membrane transport | CO2 [extracellular] <-> CO2 [cytoplasm] | several | - | - | -
H2O plasma membrane transport | H2O [extracellular] <-> H2O [cytoplasm] | several | - | - | -
O2 plasma membrane transport | oxygen [extracellular] -> oxygen [cytoplasm] | several | - | - | -
H3PO4 plasma membrane transport | phosphate [extracellular] -> phosphate [cytoplasm] | several | - | - | -
H2SO3 plasma membrane transport | sulfite [extracellular] -> sulfite [cytoplasm] | several | - | - | -
Sulfate transporter | sulfate [extracellular] -> sulfate [cytoplasm] | several | - | cluster_1830 or cluster_1952 | -
Ammonium transporter | NH3 [extracellular] <-> NH3 [cytoplasm] | several | - | cluster_6786 or cluster_8393 or cluster_8887 | -
Nitrate permease | nitrate [extracellular] -> nitrate [cytoplasm] | several | - | cluster_672 | -
Potassium ion transporter | potassium [extracellular] <-> potassium [cytoplasm] | several | - | cluster_2386 or cluster_3274 | -
Na+/H+ exchanger | sodium [extracellular] <-> sodium [cytoplasm] | several | - | cluster_1911 | -

Genes: cluster_1830, cluster_1952, cluster_6786, cluster_8393, cluster_8887, cluster_672, cluster_2386, cluster_3274, cluster_1911